Organism: Sinimarinibacterium flocculans. Proteins placed by automatic annotation (unreviewed entries).

Other members. Genes: C8D93_111168 (A0A318E250)

Pathway: nitrate reduction (assimilation) (nitrogen metabolism) in Sinimarinibacterium flocculans.
